Organism: Sesamum indicum
Source: PlantRegMap (part 3 of 4)
Method: promoter scan with the factor's binding motif, no further support

Genes with the motif in their promoter, continued:
LOC105167823, LOC105167829, LOC105167830, LOC105167831, LOC105167841, LOC105167843, LOC105167846, LOC105167847, LOC105167848, LOC105167851, LOC105167853, LOC105167854, LOC105167857, LOC105167858, LOC105167861, LOC105167862, LOC105167874, LOC105167878, LOC105167879, LOC105167881, LOC105167883, LOC105167887, LOC105167909, LOC105167910, LOC105167911,
LOC105167913, LOC105167914, LOC105167917, LOC105167918, LOC105167920, LOC105167921, LOC105167923, LOC105167928, LOC105167939, LOC105167942, LOC105167948, LOC105167952, LOC105167959, LOC105167964, LOC105167967, LOC105167975, LOC105167980, LOC105167984, LOC105167986, LOC105167988, LOC105167989, LOC105167990, LOC105167993, LOC105167996, LOC105167997,
LOC105167998, LOC105168001, LOC105168005, LOC105168006, LOC105168008, LOC105168009, LOC105168010, LOC105168012, LOC105168014, LOC105168015, LOC105168030, LOC105168035, LOC105168036, LOC105168043, LOC105168045, LOC105168047, LOC105168048, LOC105168049, LOC105168050, LOC105168058, LOC105168063, LOC105168068, LOC105168083, LOC105168087, LOC105168092,
LOC105168098, LOC105168101, LOC105168104, LOC105168105, LOC105168107, LOC105168109, LOC105168111, LOC105168112, LOC105168113, LOC105168114, LOC105168115, LOC105168117, LOC105168118, LOC105168120, LOC105168121, LOC105168127, LOC105168129, LOC105168132, LOC105168133, LOC105168134, LOC105168136, LOC105168143, LOC105168144, LOC105168146, LOC105168153,
LOC105168156, LOC105168161, LOC105168162, LOC105168163, LOC105168169, LOC105168172, LOC105168179, LOC105168184, LOC105168187, LOC105168192, LOC105168202, LOC105168208, LOC105168210, LOC105168215, LOC105168218, LOC105168224, LOC105168228, LOC105168234, LOC105168238, LOC105168246, LOC105168247, LOC105168248, LOC105168249, LOC105168250, LOC105168251,
LOC105168256, LOC105168258, LOC105168261, LOC105168262, LOC105168266, LOC105168271, LOC105168272, LOC105168279, LOC105168281, LOC105168287, LOC105168294, LOC105168296, LOC105168303, LOC105168310, LOC105168313, LOC105168315, LOC105168320, LOC105168321, LOC105168329, LOC105168345, LOC105168348, LOC105168353, LOC105168358, LOC105168360, LOC105168361,
LOC105168369, LOC105168370, LOC105168372, LOC105168373, LOC105168379, LOC105168380, LOC105168381, LOC105168389, LOC105168393, LOC105168397, LOC105168404, LOC105168412, LOC105168414, LOC105168415, LOC105168417, LOC105168420, LOC105168421, LOC105168427, LOC105168428, LOC105168429, LOC105168431, LOC105168433, LOC105168435, LOC105168436, LOC105168438,
LOC105168442, LOC105168444, LOC105168448, LOC105168453, LOC105168456, LOC105168457, LOC105168459, LOC105168461, LOC105168468, LOC105168469, LOC105168473, LOC105168474, LOC105168478, LOC105168479, LOC105168482, LOC105168492, LOC105168495, LOC105168496, LOC105168500, LOC105168502, LOC105168512, LOC105168515, LOC105168517, LOC105168519, LOC105168529,
LOC105168531, LOC105168533, LOC105168536, LOC105168539, LOC105168541, LOC105168543, LOC105168547, LOC105168549, LOC105168557, LOC105168559, LOC105168570, LOC105168574, LOC105168576, LOC105168583, LOC105168584, LOC105168595, LOC105168597, LOC105168598, LOC105168601, LOC105168606, LOC105168612, LOC105168623, LOC105168624, LOC105168631, LOC105168633,
LOC105168639, LOC105168640, LOC105168643, LOC105168653, LOC105168655, LOC105168660, LOC105168666, LOC105168678, LOC105168680, LOC105168681, LOC105168683, LOC105168686, LOC105168687, LOC105168689, LOC105168691, LOC105168692, LOC105168698, LOC105168700, LOC105168708, LOC105168709, LOC105168711, LOC105168716, LOC105168719, LOC105168722, LOC105168725,
LOC105168736, LOC105168738, LOC105168742, LOC105168745, LOC105168753, LOC105168755, LOC105168760, LOC105168769, LOC105168771, LOC105168772, LOC105168777, LOC105168780, LOC105168787, LOC105168788, LOC105168789, LOC105168790, LOC105168794, LOC105168803, LOC105168805, LOC105168808, LOC105168809, LOC105168817, LOC105168822, LOC105168828, LOC105168830,
LOC105168831, LOC105168837, LOC105168838, LOC105168844, LOC105168852, LOC105168855, LOC105168856, LOC105168858, LOC105168866, LOC105168872, LOC105168874, LOC105168875, LOC105168879, LOC105168881, LOC105168882, LOC105168883, LOC105168884, LOC105168885, LOC105168887, LOC105168891, LOC105168892, LOC105168895, LOC105168896, LOC105168897, LOC105168901,
LOC105168904, LOC105168906, LOC105168908, LOC105168914, LOC105168915, LOC105168919, LOC105168920, LOC105168924, LOC105168926, LOC105168929, LOC105168930, LOC105168932, LOC105168934, LOC105168935, LOC105168936, LOC105168937, LOC105168938, LOC105168940, LOC105168941, LOC105168943, LOC105168950, LOC105168957, LOC105168958, LOC105168963, LOC105168967,
LOC105168971, LOC105168981, LOC105168982, LOC105168986, LOC105168987, LOC105168988, LOC105168991, LOC105168995, LOC105168997, LOC105168998, LOC105168999, LOC105169004, LOC105169005, LOC105169009, LOC105169012, LOC105169014, LOC105169015, LOC105169016, LOC105169019, LOC105169023, LOC105169027, LOC105169033, LOC105169036, LOC105169038, LOC105169045,
LOC105169048, LOC105169049, LOC105169051, LOC105169053, LOC105169054, LOC105169070, LOC105169071, LOC105169078, LOC105169083, LOC105169085, LOC105169090, LOC105169094, LOC105169098, LOC105169099, LOC105169100, LOC105169104, LOC105169109, LOC105169115, LOC105169122, LOC105169126, LOC105169127, LOC105169129, LOC105169137, LOC105169148, LOC105169152,
LOC105169153, LOC105169154, LOC105169156, LOC105169157, LOC105169160, LOC105169162, LOC105169163, LOC105169164, LOC105169166, LOC105169169, LOC105169174, LOC105169175, LOC105169176, LOC105169178, LOC105169179, LOC105169189, LOC105169190, LOC105169193, LOC105169194, LOC105169195, LOC105169206, LOC105169207, LOC105169209, LOC105169211, LOC105169217,
LOC105169218, LOC105169225, LOC105169228, LOC105169229, LOC105169237, LOC105169244, LOC105169246, LOC105169254, LOC105169256, LOC105169265, LOC105169266, LOC105169267, LOC105169268, LOC105169269, LOC105169270, LOC105169272, LOC105169276, LOC105169290, LOC105169293, LOC105169295, LOC105169302, LOC105169305, LOC105169307, LOC105169316, LOC105169318,
LOC105169320, LOC105169321, LOC105169324, LOC105169328, LOC105169340, LOC105169341, LOC105169345, LOC105169348, LOC105169349, LOC105169351, LOC105169359, LOC105169364, LOC105169365, LOC105169368, LOC105169370, LOC105169371, LOC105169372, LOC105169373, LOC105169374, LOC105169375, LOC105169379, LOC105169390, LOC105169391, LOC105169392, LOC105169395,
LOC105169396, LOC105169402, LOC105169406, LOC105169408, LOC105169411, LOC105169412, LOC105169418, LOC105169420, LOC105169421, LOC105169423, LOC105169424, LOC105169426, LOC105169427, LOC105169428, LOC105169430, LOC105169431, LOC105169436, LOC105169441, LOC105169443, LOC105169445, LOC105169454, LOC105169465, LOC105169468, LOC105169469, LOC105169476,
LOC105169479, LOC105169486, LOC105169489, LOC105169498, LOC105169500, LOC105169506, LOC105169509, LOC105169513, LOC105169516, LOC105169528, LOC105169531, LOC105169534, LOC105169540, LOC105169541, LOC105169542, LOC105169545, LOC105169547, LOC105169550, LOC105169554, LOC105169556, LOC105169558, LOC105169559, LOC105169566, LOC105169567, LOC105169568,
LOC105169573, LOC105169574, LOC105169575, LOC105169576, LOC105169579, LOC105169580, LOC105169583, LOC105169584, LOC105169587, LOC105169597, LOC105169601, LOC105169605, LOC105169612, LOC105169614, LOC105169616, LOC105169617, LOC105169618, LOC105169619, LOC105169624, LOC105169627, LOC105169628, LOC105169638, LOC105169640, LOC105169653, LOC105169657,
LOC105169658, LOC105169660, LOC105169661, LOC105169663, LOC105169665, LOC105169670, LOC105169672, LOC105169675, LOC105169679, LOC105169680, LOC105169681, LOC105169682, LOC105169683, LOC105169684, LOC105169686, LOC105169689, LOC105169691, LOC105169694, LOC105169695, LOC105169696, LOC105169697, LOC105169698, LOC105169700, LOC105169707, LOC105169708,
LOC105169710, LOC105169711, LOC105169718, LOC105169719, LOC105169720, LOC105169722, LOC105169723, LOC105169736, LOC105169741, LOC105169742, LOC105169746, LOC105169750, LOC105169753, LOC105169754, LOC105169755, LOC105169756, LOC105169757, LOC105169758, LOC105169761, LOC105169766, LOC105169771, LOC105169773, LOC105169774, LOC105169776, LOC105169783,
LOC105169784, LOC105169787, LOC105169795, LOC105169796, LOC105169800, LOC105169801, LOC105169806, LOC105169808, LOC105169809, LOC105169810, LOC105169821, LOC105169822, LOC105169835, LOC105169836, LOC105169844, LOC105169845, LOC105169847, LOC105169850, LOC105169851, LOC105169852, LOC105169853, LOC105169854, LOC105169857, LOC105169858, LOC105169863,
LOC105169864, LOC105169867, LOC105169870, LOC105169874, LOC105169875, LOC105169879, LOC105169880, LOC105169881, LOC105169889, LOC105169891, LOC105169904, LOC105169905, LOC105169909, LOC105169910, LOC105169921, LOC105169925, LOC105169930, LOC105169932, LOC105169933, LOC105169934, LOC105169937, LOC105169938, LOC105169939, LOC105169943, LOC105169945,
LOC105169948, LOC105169955, LOC105169960, LOC105169962, LOC105169974, LOC105169979, LOC105169980, LOC105169981, LOC105169983, LOC105169985, LOC105169986, LOC105169987, LOC105169995, LOC105169996, LOC105169998, LOC105170009, LOC105170010, LOC105170011, LOC105170017, LOC105170021, LOC105170025, LOC105170026, LOC105170027, LOC105170029, LOC105170031,
LOC105170033, LOC105170034, LOC105170037, LOC105170042, LOC105170043, LOC105170045, LOC105170046, LOC105170049, LOC105170050, LOC105170051, LOC105170054, LOC105170055, LOC105170061, LOC105170069, LOC105170070, LOC105170072, LOC105170074, LOC105170075, LOC105170083, LOC105170094, LOC105170098, LOC105170103, LOC105170106, LOC105170111, LOC105170117,
LOC105170119, LOC105170120, LOC105170122, LOC105170124, LOC105170127, LOC105170129, LOC105170132, LOC105170135, LOC105170138, LOC105170141, LOC105170147, LOC105170161, LOC105170165, LOC105170166, LOC105170167, LOC105170168, LOC105170170, LOC105170174, LOC105170182, LOC105170184, LOC105170191, LOC105170192, LOC105170193, LOC105170195, LOC105170198,
LOC105170201, LOC105170202, LOC105170204, LOC105170205, LOC105170206, LOC105170207, LOC105170210, LOC105170213, LOC105170215, LOC105170218, LOC105170222, LOC105170226, LOC105170227, LOC105170234, LOC105170240, LOC105170243, LOC105170244, LOC105170249, LOC105170251, LOC105170255, LOC105170259, LOC105170265, LOC105170271, LOC105170274, LOC105170278,
LOC105170282, LOC105170284, LOC105170287, LOC105170293, LOC105170296, LOC105170298, LOC105170301, LOC105170304, LOC105170310, LOC105170312, LOC105170313, LOC105170315, LOC105170317, LOC105170325, LOC105170327, LOC105170331, LOC105170335, LOC105170336, LOC105170338, LOC105170340, LOC105170345, LOC105170350, LOC105170351, LOC105170356, LOC105170366,
LOC105170377, LOC105170379, LOC105170380, LOC105170381, LOC105170382, LOC105170389, LOC105170399, LOC105170412, LOC105170416, LOC105170417, LOC105170418, LOC105170419, LOC105170420, LOC105170422, LOC105170428, LOC105170431, LOC105170441, LOC105170450, LOC105170451, LOC105170452, LOC105170453, LOC105170456, LOC105170457, LOC105170461, LOC105170473,
LOC105170475, LOC105170476, LOC105170483, LOC105170490, LOC105170491, LOC105170496, LOC105170498, LOC105170502, LOC105170503, LOC105170505, LOC105170506, LOC105170508, LOC105170511, LOC105170514, LOC105170516, LOC105170519, LOC105170520, LOC105170522, LOC105170524, LOC105170525, LOC105170529, LOC105170535, LOC105170539, LOC105170540, LOC105170544,
LOC105170545, LOC105170550, LOC105170552, LOC105170553, LOC105170557, LOC105170560, LOC105170561, LOC105170562, LOC105170563, LOC105170567, LOC105170571, LOC105170574, LOC105170577, LOC105170582, LOC105170584, LOC105170585, LOC105170589, LOC105170592, LOC105170593, LOC105170594, LOC105170602, LOC105170608, LOC105170612, LOC105170615, LOC105170621,
LOC105170623, LOC105170626, LOC105170627, LOC105170628, LOC105170631, LOC105170635, LOC105170644, LOC105170645, LOC105170646, LOC105170647, LOC105170653, LOC105170655, LOC105170661, LOC105170666, LOC105170667, LOC105170672, LOC105170676, LOC105170679, LOC105170681, LOC105170685, LOC105170687, LOC105170688, LOC105170695, LOC105170701, LOC105170704,
LOC105170707, LOC105170710, LOC105170712, LOC105170717, LOC105170720, LOC105170721, LOC105170724, LOC105170725, LOC105170726, LOC105170729, LOC105170730, LOC105170731, LOC105170737, LOC105170739, LOC105170745, LOC105170748, LOC105170752, LOC105170753, LOC105170764, LOC105170770, LOC105170771, LOC105170773, LOC105170783, LOC105170785, LOC105170790,
LOC105170798, LOC105170799, LOC105170802, LOC105170803, LOC105170806, LOC105170807, LOC105170808, LOC105170813, LOC105170820, LOC105170826, LOC105170827, LOC105170828, LOC105170829, LOC105170836, LOC105170839, LOC105170841, LOC105170843, LOC105170847, LOC105170849, LOC105170854, LOC105170870, LOC105170873, LOC105170894, LOC105170895, LOC105170899,
LOC105170903, LOC105170905, LOC105170908, LOC105170911, LOC105170913, LOC105170914, LOC105170916, LOC105170918, LOC105170924, LOC105170925, LOC105170930, LOC105170931, LOC105170934, LOC105170937, LOC105170939, LOC105170940, LOC105170942, LOC105170944, LOC105170946, LOC105170952, LOC105170953, LOC105170959, LOC105170961, LOC105170962, LOC105170963,
LOC105170965, LOC105170970, LOC105170974, LOC105170981, LOC105170984, LOC105170990, LOC105170991, LOC105170992, LOC105170996, LOC105170997, LOC105171007, LOC105171008, LOC105171013, LOC105171014, LOC105171019, LOC105171023, LOC105171026, LOC105171033, LOC105171036, LOC105171039, LOC105171044, LOC105171045, LOC105171050, LOC105171053, LOC105171058,
LOC105171059, LOC105171061, LOC105171062, LOC105171071, LOC105171076, LOC105171080, LOC105171086, LOC105171089, LOC105171091, LOC105171095, LOC105171098, LOC105171100, LOC105171101, LOC105171107, LOC105171109, LOC105171113, LOC105171114, LOC105171118, LOC105171119, LOC105171122, LOC105171123, LOC105171124, LOC105171126, LOC105171129, LOC105171144,
LOC105171145, LOC105171149, LOC105171154, LOC105171156, LOC105171157, LOC105171159, LOC105171160, LOC105171165, LOC105171166, LOC105171168, LOC105171172, LOC105171173, LOC105171174, LOC105171177, LOC105171180, LOC105171182, LOC105171188, LOC105171189, LOC105171190, LOC105171195, LOC105171203, LOC105171209, LOC105171213, LOC105171215, LOC105171216,
LOC105171221, LOC105171223, LOC105171224, LOC105171226, LOC105171227, LOC105171230, LOC105171242, LOC105171245, LOC105171251, LOC105171253, LOC105171262, LOC105171266, LOC105171267, LOC105171268, LOC105171273, LOC105171276, LOC105171281, LOC105171282, LOC105171285, LOC105171286, LOC105171293, LOC105171295, LOC105171298, LOC105171299, LOC105171303,
LOC105171307, LOC105171313, LOC105171314, LOC105171315, LOC105171319, LOC105171329, LOC105171331, LOC105171335, LOC105171337, LOC105171338, LOC105171339, LOC105171341, LOC105171346, LOC105171347, LOC105171349, LOC105171355, LOC105171356, LOC105171358, LOC105171360, LOC105171365, LOC105171366, LOC105171367, LOC105171369, LOC105171376, LOC105171378,
LOC105171380, LOC105171384, LOC105171385, LOC105171393, LOC105171399, LOC105171401, LOC105171404, LOC105171406, LOC105171408, LOC105171411, LOC105171412, LOC105171416, LOC105171418, LOC105171421, LOC105171422, LOC105171424, LOC105171429, LOC105171432, LOC105171433, LOC105171434, LOC105171435, LOC105171444, LOC105171451, LOC105171455, LOC105171456,
LOC105171459, LOC105171469, LOC105171481, LOC105171487, LOC105171489, LOC105171490, LOC105171497, LOC105171503, LOC105171507, LOC105171511, LOC105171514, LOC105171523, LOC105171526, LOC105171529, LOC105171531, LOC105171532, LOC105171535, LOC105171539, LOC105171541, LOC105171545, LOC105171546, LOC105171550, LOC105171555, LOC105171557, LOC105171563,
LOC105171569, LOC105171571, LOC105171574, LOC105171580, LOC105171586, LOC105171594, LOC105171608, LOC105171609, LOC105171611, LOC105171612, LOC105171614, LOC105171616, LOC105171625, LOC105171626, LOC105171629, LOC105171633, LOC105171634, LOC105171639, LOC105171641, LOC105171642, LOC105171644, LOC105171646, LOC105171648, LOC105171650, LOC105171653,
LOC105171656, LOC105171682, LOC105171705, LOC105171707, LOC105171708, LOC105171709, LOC105171719, LOC105171720, LOC105171725, LOC105171726, LOC105171735, LOC105171736, LOC105171744, LOC105171746, LOC105171747, LOC105171749, LOC105171753, LOC105171756, LOC105171762, LOC105171765, LOC105171766, LOC105171769, LOC105171770, LOC105171772, LOC105171774,
LOC105171776, LOC105171778, LOC105171783, LOC105171784, LOC105171789, LOC105171790, LOC105171792, LOC105171794, LOC105171805, LOC105171808, LOC105171814, LOC105171826, LOC105171833, LOC105171835, LOC105171839, LOC105171842, LOC105171849, LOC105171856, LOC105171865, LOC105171879, LOC105171880, LOC105171885, LOC105171887, LOC105171888, LOC105171897,
LOC105171898, LOC105171900, LOC105171901, LOC105171905, LOC105171908, LOC105171911, LOC105171914, LOC105171915, LOC105171927, LOC105171928, LOC105171929, LOC105171930, LOC105171931, LOC105171936, LOC105171939, LOC105171940, LOC105171944, LOC105171946, LOC105171949, LOC105171951, LOC105171953, LOC105171956, LOC105171961, LOC105171966, LOC105171983,
LOC105171984, LOC105172000, LOC105172001, LOC105172002, LOC105172003, LOC105172011, LOC105172024, LOC105172026, LOC105172029, LOC105172038, LOC105172040, LOC105172053, LOC105172054, LOC105172055, LOC105172065, LOC105172069, LOC105172070, LOC105172073, LOC105172078, LOC105172085, LOC105172089, LOC105172090, LOC105172096, LOC105172100, LOC105172104,
LOC105172105, LOC105172112, LOC105172117, LOC105172123, LOC105172125, LOC105172127, LOC105172130, LOC105172131, LOC105172132, LOC105172137, LOC105172140, LOC105172146, LOC105172148, LOC105172157, LOC105172159, LOC105172162, LOC105172164, LOC105172168, LOC105172171, LOC105172176, LOC105172180, LOC105172183, LOC105172185, LOC105172188, LOC105172189,
LOC105172196, LOC105172202, LOC105172203, LOC105172204, LOC105172206, LOC105172207, LOC105172209, LOC105172218, LOC105172219, LOC105172220, LOC105172222, LOC105172223, LOC105172224, LOC105172247, LOC105172256, LOC105172257, LOC105172260, LOC105172261, LOC105172264, LOC105172268, LOC105172270, LOC105172275, LOC105172279, LOC105172280, LOC105172281,
LOC105172283, LOC105172289, LOC105172292, LOC105172294, LOC105172298, LOC105172300, LOC105172302, LOC105172306, LOC105172315, LOC105172319, LOC105172324, LOC105172329, LOC105172330, LOC105172331, LOC105172332, LOC105172351, LOC105172356, LOC105172357, LOC105172359, LOC105172362, LOC105172366, LOC105172371, LOC105172372, LOC105172376, LOC105172378,
LOC105172383, LOC105172385, LOC105172396, LOC105172400, LOC105172403, LOC105172404, LOC105172408, LOC105172409, LOC105172415, LOC105172416, LOC105172417, LOC105172421, LOC105172423, LOC105172428, LOC105172430, LOC105172431, LOC105172433, LOC105172437, LOC105172443, LOC105172446, LOC105172449, LOC105172453, LOC105172454, LOC105172455, LOC105172456,
LOC105172462, LOC105172465, LOC105172467, LOC105172473, LOC105172474, LOC105172476, LOC105172477, LOC105172482, LOC105172483, LOC105172485, LOC105172488, LOC105172490, LOC105172491, LOC105172492, LOC105172495, LOC105172496, LOC105172503, LOC105172507, LOC105172508, LOC105172512, LOC105172513, LOC105172519, LOC105172521, LOC105172531, LOC105172537,
LOC105172541, LOC105172543, LOC105172551, LOC105172552, LOC105172553, LOC105172558, LOC105172564, LOC105172568, LOC105172571, LOC105172581, LOC105172582, LOC105172583, LOC105172590, LOC105172591, LOC105172596, LOC105172597, LOC105172600, LOC105172601, LOC105172607, LOC105172608, LOC105172619, LOC105172621, LOC105172623, LOC105172624, LOC105172627,
LOC105172630, LOC105172632, LOC105172635, LOC105172637, LOC105172638, LOC105172642, LOC105172643, LOC105172644, LOC105172645, LOC105172646, LOC105172648, LOC105172653, LOC105172654, LOC105172655, LOC105172656, LOC105172658, LOC105172660, LOC105172661, LOC105172662, LOC105172666, LOC105172667, LOC105172670, LOC105172672, LOC105172673, LOC105172681,
LOC105172684, LOC105172685, LOC105172689, LOC105172690, LOC105172698, LOC105172701, LOC105172707, LOC105172710, LOC105172712, LOC105172713, LOC105172715, LOC105172718, LOC105172720, LOC105172730, LOC105172732, LOC105172737, LOC105172738, LOC105172740, LOC105172743, LOC105172745, LOC105172747, LOC105172748, LOC105172750, LOC105172766, LOC105172767,
LOC105172781, LOC105172791, LOC105172794, LOC105172795, LOC105172796, LOC105172797, LOC105172806, LOC105172807, LOC105172808, LOC105172811, LOC105172815, LOC105172817, LOC105172821, LOC105172823, LOC105172826, LOC105172827, LOC105172829, LOC105172836, LOC105172851, LOC105172852, LOC105172855, LOC105172857, LOC105172859, LOC105172863, LOC105172871,
LOC105172879, LOC105172880, LOC105172883, LOC105172884, LOC105172890, LOC105172892, LOC105172893, LOC105172894, LOC105172900, LOC105172902, LOC105172903, LOC105172904, LOC105172905, LOC105172909, LOC105172910, LOC105172912, LOC105172914, LOC105172915, LOC105172919, LOC105172925, LOC105172928, LOC105172929, LOC105172934, LOC105172937, LOC105172939,
LOC105172942, LOC105172943, LOC105172946, LOC105172948, LOC105172951, LOC105172960, LOC105172962, LOC105172968, LOC105172969, LOC105172970, LOC105172973, LOC105172978, LOC105172979, LOC105172989, LOC105172995, LOC105173000, LOC105173003, LOC105173006, LOC105173007, LOC105173011, LOC105173014, LOC105173018, LOC105173020, LOC105173024, LOC105173027,
LOC105173031, LOC105173032, LOC105173037, LOC105173040, LOC105173045, LOC105173050, LOC105173052, LOC105173058, LOC105173060, LOC105173062, LOC105173063, LOC105173074, LOC105173075, LOC105173087, LOC105173091, LOC105173092, LOC105173097, LOC105173101, LOC105173104, LOC105173109, LOC105173110, LOC105173111, LOC105173112, LOC105173113, LOC105173121,
LOC105173123, LOC105173127, LOC105173129, LOC105173131, LOC105173133, LOC105173136, LOC105173144, LOC105173148, LOC105173153, LOC105173155, LOC105173160, LOC105173163, LOC105173164, LOC105173167, LOC105173173, LOC105173174, LOC105173183, LOC105173189, LOC105173195, LOC105173199, LOC105173207, LOC105173209, LOC105173210, LOC105173212, LOC105173214,
LOC105173215, LOC105173216, LOC105173218, LOC105173221, LOC105173222, LOC105173224, LOC105173225, LOC105173227, LOC105173229, LOC105173231, LOC105173241, LOC105173244, LOC105173245, LOC105173248, LOC105173258, LOC105173265, LOC105173268, LOC105173277, LOC105173278, LOC105173280, LOC105173281, LOC105173282, LOC105173287, LOC105173296, LOC105173300,
LOC105173304, LOC105173308, LOC105173309, LOC105173312, LOC105173314, LOC105173315, LOC105173316, LOC105173319, LOC105173322, LOC105173328, LOC105173336, LOC105173337, LOC105173340, LOC105173344, LOC105173346, LOC105173351, LOC105173352, LOC105173354, LOC105173358, LOC105173362, LOC105173369, LOC105173370, LOC105173381, LOC105173383, LOC105173384,
LOC105173386, LOC105173389, LOC105173394, LOC105173399, LOC105173412, LOC105173413, LOC105173414, LOC105173415, LOC105173418, LOC105173423, LOC105173437, LOC105173442, LOC105173447, LOC105173448, LOC105173449, LOC105173452, LOC105173453, LOC105173456, LOC105173457, LOC105173460, LOC105173462, LOC105173465, LOC105173470, LOC105173471, LOC105173491,
LOC105173493, LOC105173495, LOC105173497, LOC105173500, LOC105173501, LOC105173503, LOC105173507, LOC105173508, LOC105173509, LOC105173511, LOC105173514, LOC105173518, LOC105173520, LOC105173524, LOC105173534, LOC105173535, LOC105173539, LOC105173541, LOC105173542, LOC105173545, LOC105173546, LOC105173555, LOC105173559, LOC105173560, LOC105173562,
LOC105173565, LOC105173566, LOC105173568, LOC105173569, LOC105173570, LOC105173574, LOC105173583, LOC105173584, LOC105173587, LOC105173589, LOC105173592, LOC105173594, LOC105173596, LOC105173598, LOC105173604, LOC105173605, LOC105173608, LOC105173610, LOC105173611, LOC105173622, LOC105173630, LOC105173635, LOC105173638, LOC105173643, LOC105173651,
LOC105173653, LOC105173655, LOC105173659, LOC105173660, LOC105173663, LOC105173667, LOC105173671, LOC105173674, LOC105173675, LOC105173677, LOC105173691, LOC105173692, LOC105173694, LOC105173695, LOC105173699, LOC105173700, LOC105173701, LOC105173704, LOC105173705, LOC105173709, LOC105173713, LOC105173722, LOC105173731, LOC105173744, LOC105173758,
LOC105173759, LOC105173760, LOC105173764, LOC105173771, LOC105173774, LOC105173782, LOC105173788, LOC105173793, LOC105173794, LOC105173797, LOC105173799, LOC105173803, LOC105173811, LOC105173813, LOC105173818, LOC105173824, LOC105173841, LOC105173843, LOC105173845, LOC105173846, LOC105173851, LOC105173852, LOC105173853, LOC105173856, LOC105173857,
LOC105173862, LOC105173868, LOC105173870, LOC105173871, LOC105173878, LOC105173880, LOC105173885, LOC105173890, LOC105173896, LOC105173898, LOC105173904, LOC105173906, LOC105173912, LOC105173916, LOC105173920, LOC105173922, LOC105173929, LOC105173933, LOC105173934, LOC105173935, LOC105173941, LOC105173948, LOC105173952, LOC105173953, LOC105173957,
LOC105173960, LOC105173963, LOC105173973, LOC105173980, LOC105173983, LOC105173986, LOC105173993, LOC105173994, LOC105173995, LOC105173996, LOC105173997, LOC105173998, LOC105174000, LOC105174001, LOC105174012, LOC105174020, LOC105174021, LOC105174022, LOC105174023, LOC105174024, LOC105174025, LOC105174028, LOC105174031, LOC105174034, LOC105174035,
LOC105174036, LOC105174037, LOC105174038, LOC105174039, LOC105174052, LOC105174053, LOC105174057, LOC105174069, LOC105174077, LOC105174080, LOC105174081, LOC105174083, LOC105174089, LOC105174092, LOC105174097, LOC105174098, LOC105174101, LOC105174107, LOC105174108, LOC105174110, LOC105174113, LOC105174116, LOC105174126, LOC105174137, LOC105174139

Regulon: LOC105166874 targets
Product: AP2-like ethylene-responsive transcription factor BBM2
